Organism: Thermomonospora echinospora. Proteins placed by automatic annotation (unreviewed entries).

Sub-pathway: (4-hydroxyphenyl)pyruvate from prephenate (NAD(+) route)
Step 1 of 1: prephenate dehydrogenase (EC 1.3.1.12). Genes: SAMN04489712_101389 (A0A1H5SY86)
  prephenate + NAD(+) = 3-(4-hydroxyphenyl)pyruvate + CO2 + NADH [RHEA:13869]

Pathway: L-tyrosine biosynthesis (amino-acid biosynthesis) in Thermomonospora echinospora.
